Solute transport > carrier-mediated transport > ZIP family > metal cation transporter (ZIP13)
Gossypium hirsutum, MapMan bin assignment (PLAZA 5.0)

Identifier: 24.2.11.2
Parent bin: Solute transport > carrier-mediated transport > ZIP family

Genes assigned to this bin (4):
- Gohir.A02G001800
- Gohir.A10G152400
- Gohir.D02G002100
- Gohir.D10G113800
